Organism: Rattus norvegicus (translated from human by orthology)
Evidence: text mining, prediction, high-throughput screens or automatic expansion of pathway diagrams; not curated as such by hand

Text-mined or predicted regulation:
1. Transcription factors without a cited paper, each regulates transcription of [this gene product]: Egr1 [PAZAR, DoRothEA confidence D]

Target: Krtap10-9
Identifier: A0A8I6AEN4